AMP biosynthesis via salvage pathway in Labilibaculum antarcticum

Class: Purine metabolism. Proteins placed by automatic annotation (unreviewed entries).

Sub-pathway: AMP from ADP
Step 1 of 1: adenylate kinase (EC 2.7.4.3). Genes: adk (ALGA_1286, A0A1Y1CK87), adk (ALGA_3978, A0A1Y1CPS4), adk (ALGA_3191, A0A1Y1CQG5)
  AMP + ATP = 2 ADP [RHEA:12973]

Sub-pathway: AMP from adenine
Step 1 of 1: adenine phosphoribosyltransferase (EC 2.4.2.7). Genes: apt (ALGA_2210, A0A1Y1CKF9)
  AMP + diphosphate = 5-phospho-alpha-D-ribose 1-diphosphate + adenine [RHEA:16609]
